Organism: Chenopodium quinoa
Source: MapMan bin assignment (PLAZA 5.0)

Genes assigned to this bin (16):
AUR62001553, AUR62003210, AUR62010720, AUR62012153, AUR62019727, AUR62022061, AUR62034527, AUR62036372, AUR62044382, LOC110683568, LOC110699160, LOC110699181, LOC110705456, LOC110724760, LOC110724762, LOC110730933

MapMan bin: RNA biosynthesis > transcriptional regulation > Homeobox  transcription factor superfamily > transcription factor (BEL)
Identifier: 15.5.3.5
Parent bin: RNA biosynthesis > transcriptional regulation > Homeobox  transcription factor superfamily
